Organism: Lentinus brumalis. Proteins placed by automatic annotation (unreviewed entries).

Sub-pathway: GMP from XMP (L-Gln route)
Step 1 of 1: GMP synthase (glutamine-hydrolyzing) (EC 6.3.5.2). Genes: OH76DRAFT_1424820 (A0A371DX91)
  XMP + L-glutamine + ATP + H2O = GMP + L-glutamate + AMP + diphosphate + 2 H(+) [RHEA:11680]

Pathway: GMP biosynthesis (purine metabolism) in Lentinus brumalis.
